A KEGG organism pathway
Organism: Pseudooceanicola spongiae (Prokaryotes > Bacteria > Alphaproteobacteria > Pseudooceanicola)
Derived from the reference map by orthology, which does not show that the pathway is active here.

Reaction sequence 1 (genes listed for only part of it)
1) D-Erythrose 4-phosphate <=> 4-Phospho-D-erythronate. Reaction R01825. No gene is listed for this step.
2) 4-Phospho-D-erythronate <=> 2-Oxo-3-hydroxy-4-phosphobutanoate. Reaction R04210. No gene is listed for this step.
3) 2-Oxo-3-hydroxy-4-phosphobutanoate <=> O-Phospho-4-hydroxy-L-threonine. O-Phospho-4-hydroxy-L-threonine + 2-Oxoglutarate <=> 2-Oxo-3-hydroxy-4-phosphobutanoate + L-Glutamate (R05085, EC 2.6.1.52). Catalysed by phosphoserine aminotransferase: F3W81_15905.
4) O-Phospho-4-hydroxy-L-threonine => 2-Amino-3-oxo-4-phosphonooxybutyrate. O-Phospho-4-hydroxy-L-threonine + NAD+ <=> 2-Amino-3-oxo-4-phosphonooxybutyrate + NADH + H+ (R05681, EC 1.1.1.262). Catalysed by 4-hydroxythreonine-4-phosphate dehydrogenase: pdxA (F3W81_04785).
5) 2-Amino-3-oxo-4-phosphonooxybutyrate => 3-Amino-2-oxopropyl phosphate. 2-Amino-3-oxo-4-phosphonooxybutyrate <=> 3-Amino-2-oxopropyl phosphate + CO2 (R07406, EC 1.1.1.262). Catalysed by 4-hydroxythreonine-4-phosphate dehydrogenase: pdxA.
6) 3-Amino-2-oxopropyl phosphate => Pyridoxine phosphate. 3-Amino-2-oxopropyl phosphate + 1-Deoxy-D-xylulose 5-phosphate <=> Pyridoxine phosphate + Orthophosphate + 2 H2O (R05838, EC 2.6.99.2). Catalysed by pyridoxine 5-phosphate synthase: F3W81_13740.
7) Pyridoxine phosphate => Pyridoxal phosphate. Pyridoxine phosphate + Oxygen <=> Hydrogen peroxide + Pyridoxal phosphate (R00278, EC 1.4.3.5). Catalysed by pyridoxamine 5'-phosphate oxidase: pdxH (F3W81_02970).

Further reactions
O-Phospho-4-hydroxy-L-threonine => 4-Hydroxy-L-threonine. O-Phospho-4-hydroxy-L-threonine + H2O <=> 4-Hydroxy-L-threonine + Orthophosphate (R05086, EC 4.2.3.1). Catalysed by threonine synthase: F3W81_10245.
Pyridoxine <=> Pyridoxal. Pyridoxine + NADP+ <=> Pyridoxal + NADPH + H+ (R01708, EC 1.1.1.65). Catalysed by pyridoxine 4-dehydrogenase: F3W81_09275.
Pyridoxal => Pyridoxal phosphate. ATP + Pyridoxal <=> ADP + Pyridoxal phosphate (R00174, EC 2.7.1.35). Catalysed by pyridoxine kinase: F3W81_10020.
Pyridoxine <=> Pyridoxal. Pyridoxine + Oxygen <=> Pyridoxal + Hydrogen peroxide (R01711, EC 1.4.3.5). Catalysed by pyridoxamine 5'-phosphate oxidase: pdxH.
Pyridoxine => Pyridoxine phosphate. ATP + Pyridoxine <=> ADP + Pyridoxine phosphate (R01909, EC 2.7.1.35). Catalysed by pyridoxine kinase: F3W81_10020.
Pyridoxamine phosphate => Pyridoxal phosphate. Pyridoxamine phosphate + H2O + Oxygen <=> Pyridoxal phosphate + Ammonia + Hydrogen peroxide (R00277, EC 1.4.3.5). Catalysed by pyridoxamine 5'-phosphate oxidase: pdxH.
Pyridoxamine <=> Pyridoxal. Pyridoxamine + H2O + Oxygen <=> Pyridoxal + Ammonia + Hydrogen peroxide (R01710, EC 1.4.3.5). Catalysed by pyridoxamine 5'-phosphate oxidase: pdxH.
Pyridoxamine => Pyridoxamine phosphate. ATP + Pyridoxamine <=> ADP + Pyridoxamine phosphate (R02493, EC 2.7.1.35). Catalysed by pyridoxine kinase: F3W81_10020.

Name of this pathway: Vitamin B6 metabolism - Pseudooceanicola spongiae
KEGG pathway pshq00750
Class: Metabolism > Metabolism of cofactors and vitamins
